A KEGG organism pathway
Organism: Gasterosteus aculeatus (three-spined stickleback) (Eukaryotes > Animals > Fishes > other Teleostei)
Projected from a reference pathway through KEGG orthologs, so not all of it need apply to this organism.

Reaction sequence 1 (genes listed for only part of it)
1. Heparan sulfate <=> (GlcA)2 (GlcN)1 (GlcNAc)1 (LIdoA)1 (S)4. Heparan sulfate + H2O <=> Heparan sulfate + G13034 (R07811, EC 3.2.1.-). Catalysed by heparanase 2: 120820707.
2. (GlcA)2 (GlcN)1 (GlcNAc)1 (LIdoA)1 (S)4 => (GlcA)2 (GlcN)1 (GlcNAc)1 (LIdoA)1 (S)3. G13034 + H2O <=> G13035 + Sulfate (R07812, EC 3.1.6.13). Catalysed by iduronate 2-sulfatase: ids (120817090).
3. (GlcA)2 (GlcN)1 (GlcNAc)1 (LIdoA)1 (S)3 => (GlcA)2 (GlcN)1 (GlcNAc)1 (S)3. G13035 + H2O <=> G13036 + L-Iduronic acid (R07813, EC 3.2.1.76). Catalysed by L-iduronidase: idua (120830478).
4. (GlcA)2 (GlcN)1 (GlcNAc)1 (S)3 => (GlcA)2 (GlcN)1 (GlcNAc)1 (S)2. G13036 + H2O <=> G13037 + Sulfate (R07814, EC 3.10.1.1). Catalysed by N-sulfoglucosamine sulfohydrolase: sgsh (120824777).
5. (GlcA)2 (GlcN)1 (GlcNAc)1 (S)2 => (GlcA)2 (GlcNAc)2 (S)2. Acetyl-CoA + G13037 <=> CoA + G13038 (R07815, EC 2.3.1.78). Catalysed by heparan-alpha-glucosaminide N-acetyltransferase: hgsnat (120825258), si:dkey-192p21.6 (120820239).
6. (GlcA)2 (GlcNAc)2 (S)2 => (GlcA)2 (GlcNAc)1 (S)2. G13038 + H2O <=> G13039 + N-Acetyl-D-glucosamine (R07816, EC 3.2.1.50). Catalysed by alpha-N-acetylglucosaminidase: naglu (120819439).
7. (GlcA)2 (GlcNAc)1 (S)2 => (GlcA)2 (GlcNAc)1 (S)1. Reaction R07817. No gene is listed for this step.
8. (GlcA)2 (GlcNAc)1 (S)1 => (GlcA)1 (GlcNAc)1 (S)1. G13040 + H2O <=> G09660 + D-Glucuronate (R07818, EC 3.2.1.31). Catalysed by beta-glucuronidase: gusb (120821344).
9. (GlcA)1 (GlcNAc)1 (S)1 => (GlcA)1 (GlcNAc)1. G09660 + H2O <=> G02632 + Sulfate (R07819, EC 3.1.6.14). Catalysed by N-acetylglucosamine-6-sulfatase: gnsa (120816983), gnsb (120815168).

Reaction sequence 2 (genes listed for only part of it)
1. Keratan sulfate => (Gal)2 (GlcNAc)2 (S)3. Reaction R07805. No gene is listed for this step.
2. (Gal)2 (GlcNAc)2 (S)3 => (Gal)2 (GlcNAc)2 (S)2. G01945 + H2O <=> G01977 + Sulfate (R07806, EC 3.1.6.4). Catalysed by N-acetylgalactosamine-6-sulfatase: galns (120807952).
3. (Gal)2 (GlcNAc)2 (S)2 => (Gal)1 (GlcNAc)2 (S)2. G01977 + H2O <=> G13073 + D-Galactose (R07807, EC 3.2.1.23). Catalysed by beta-galactosidase: glb1 (120825841).
4. (Gal)1 (GlcNAc)2 (S)2 => (Gal)1 (GlcNAc)2 (S)1. G13073 + H2O <=> G13074 + Sulfate (R07808, EC 3.1.6.14). Catalysed by N-acetylglucosamine-6-sulfatase: gnsa, gnsb.
5. (Gal)1 (GlcNAc)2 (S)1 => (Gal)1 (GlcNAc)1 (S)1. G13074 + H2O <=> G01391 + N-Acetyl-D-glucosamine (R07809, EC 3.2.1.52). Catalysed by hexosaminidase: hexb (120831673), hexa (120808882).
  Alternative to steps 4-5: (Gal)1 (GlcNAc)2 (S)2 => (Gal)1 (GlcNAc)1 (S)1. G13073 + H2O <=> G01391 + N-Acetyl-D-glucosamine 6-sulfate (R07810, EC 3.2.1.52). Catalysed by hexosaminidase: hexb, hexa.

Reaction sequence 3 (genes listed for only part of it)
1. Dermatan sulfate => (GalNAc)2 (GlcA)1 (LIdoA)1 (S)3. Reaction R07820. No gene is listed for this step.
2. (GalNAc)2 (GlcA)1 (LIdoA)1 (S)3 => (GalNAc)2 (GlcA)1 (LIdoA)1 (S)2. G13041 + H2O <=> G13042 + Sulfate (R07821, EC 3.1.6.13). Catalysed by iduronate 2-sulfatase: ids.
3. (GalNAc)2 (GlcA)1 (LIdoA)1 (S)2 => (GalNAc)2 (GlcA)1 (S)2. G13042 + H2O <=> G12336 + L-Iduronic acid (R07822, EC 3.2.1.76). Catalysed by L-iduronidase: idua.
4. (GalNAc)2 (GlcA)1 (S)2 => (GalNAc)2 (GlcA)1 (S)1. G12336 + H2O <=> G13043 + Sulfate (R07823, EC 3.1.6.12). Catalysed by arylsulfatase B: arsb (120831501).
5. (GalNAc)2 (GlcA)1 (S)1 => DWA-2. G13043 + H2O <=> DWA-2 + N-Acetylgalactosamine (R07824, EC 3.2.1.35). Catalysed by hyaluronoglucosaminidase: hyal2b (120835813), hyal1 (120834688), hyal2a (120834689), si:dkey-72l14.3 (120829318), hyal6 (120808725), spam1 (120809717), 120809729.

Further reactions
  (GalNAc)2 (GlcA)1 (S)2 => DWA-2. G12336 + H2O <=> DWA-2 + N-Acetylgalactosamine 4-sulfate (R07825, EC 3.2.1.35). Catalysed by hyaluronoglucosaminidase: hyal2b, hyal1, hyal2a, si:dkey-72l14.3, hyal6, spam1, 120809729.
  Hyaluronic acid => (GlcA)2 (GlcNAc)2. Hyaluronic acid + H2O <=> Hyaluronic acid + G00526 (R10905, EC 3.2.1.35). Catalysed by hyaluronoglucosaminidase: hyal2b, hyal1, hyal2a, si:dkey-72l14.3, hyal6, spam1, 120809729.
  (GlcA)2 (GlcNAc)2 => (GlcA)1 (GlcNAc)2. G00526 + H2O <=> G00711 + D-Glucuronate (R10830, EC 3.2.1.31). Catalysed by beta-glucuronidase: gusb.

Compounds on the reference map, across all species
Dermatan sulfate; Keratan sulfate; Chondroitin 4-sulfate; Heparan sulfate; (GlcA)2 (GlcNAc)2; (GlcA)1 (GlcNAc)2; DWA-2; (Gal)1 (GlcNAc)1 (S)1; (Gal)2 (GlcNAc)2 (S)3; (Gal)2 (GlcNAc)2 (S)2; (GlcA)1 (GlcNAc)1; (GlcA)1 (GlcNAc)1 (S)1; (GlcA)1 (GlcNAc)1; Hyaluronic acid; (GalNAc)2 (GlcA)1 (S)2; (GlcA)2 (GlcN)1 (GlcNAc)1 (LIdoA)1 (S)4; (GlcA)2 (GlcN)1 (GlcNAc)1 (LIdoA)1 (S)3; (GlcA)2 (GlcN)1 (GlcNAc)1 (S)3; (GlcA)2 (GlcN)1 (GlcNAc)1 (S)2; (GlcA)2 (GlcNAc)2 (S)2; (GlcA)2 (GlcNAc)1 (S)2; (GlcA)2 (GlcNAc)1 (S)1; (GalNAc)2 (GlcA)1 (LIdoA)1 (S)3; (GalNAc)2 (GlcA)1 (LIdoA)1 (S)2; (GalNAc)2 (GlcA)1 (S)1; (Gal)1 (GlcNAc)2 (S)2; (Gal)1 (GlcNAc)2 (S)1

This pathway is Glycosaminoglycan degradation - Gasterosteus aculeatus (three-spined stickleback).
KEGG pathway gat00531
Class: Metabolism > Glycan biosynthesis and metabolism

Modules complete in this genome
  Dermatan sulfate degradation (M00076)
  Chondroitin sulfate degradation (M00077)
  Heparan sulfate degradation (M00078)
  Keratan sulfate degradation (M00079)

Related pathways
  Glycosaminoglycan biosynthesis - chondroitin sulfate / dermatan sulfate; Glycosaminoglycan biosynthesis - keratan sulfate; Glycosaminoglycan biosynthesis - heparan sulfate / heparin
